AMP biosynthesis via de novo pathway in Lynx pardinus

Class: Purine metabolism. Proteins placed by automatic annotation (unreviewed entries).

Sub-pathway: AMP from IMP
Step 1 of 2: adenylosuccinate synthase (EC 6.3.4.4). Genes: ADSSL1 (LYPA_23C007986, A0A485NBL3), ADSS (LYPA_23C015609, A0A485PKY6)
  IMP + L-aspartate + GTP = N(6)-(1,2-dicarboxyethyl)-AMP + GDP + phosphate + 2 H(+) [RHEA:15753]
Step 2 of 2: adenylosuccinate lyase (EC 4.3.2.2). Genes: LYPA_23C014810 (A0A485PJR6)
  N(6)-(1,2-dicarboxyethyl)-AMP = fumarate + AMP [RHEA:16853]
  (2S)-2-[5-amino-1-(5-phospho-beta-D-ribosyl)imidazole-4-carboxamido]succinate = 5-amino-1-(5-phospho-beta-D-ribosyl)imidazole-4-carboxamide + fumarate [RHEA:23920]
Step 2 of 2: adenylosuccinate lyase (EC 4.3.2.2). Genes: LYPA_23C014810 (A0A485PCN5)
  (2S)-2-[5-amino-1-(5-phospho-beta-D-ribosyl)imidazole-4-carboxamido]succinate = 5-amino-1-(5-phospho-beta-D-ribosyl)imidazole-4-carboxamide + fumarate [RHEA:23920]
  N(6)-(1,2-dicarboxyethyl)-AMP = fumarate + AMP [RHEA:16853]
